EMBL GEMs Mycetocola miduiensis CGMCC 1 11101: Folate Metabolism
Organism: Mycetocola miduiensis CGMCC 1 11101
11 reactions and 11 genes.
The model file names no subsystems; reactions are grouped by the subsystem or pathway that their identifiers have in BiGG, VMH, KEGG or MetaCyc, so a group may be only a fragment of its pathway.

1. Folate reductase (FOLR2), EC 1.5.1.3
   NADPH + Folate => 7,8-Dihydrofolate + NADP+  (cytosol)
   Genes: WP_090710870.1

2. Glycolaldehyde dehydrogenase (GCALDD), EC 1.2.1.21
   Glycolaldehyde + H2O + NAD+ => Glycolate + 2 H+ + NADH  (cytosol)
   Genes: WP_090710244.1 or WP_090710957.1 or WP_090712683.1

3. 2-amino-4-hydroxy-6-hydroxymethyldihydropteridine diphosphokinase (HPPK)
   ATP + 2 Amino 4 hydroxy 6 hydroxymethyl 7 8 dihydropteridine => AMP + H+ + 2 Amino 4 hydroxy 6 hydroxymethyl 7 8 dihydropteridine diphosphate  (cytosol)
   Genes: WP_090710706.1

4. Dihydropteroate synthase (FOLD3), EC 2.5.1.15
   4-Aminobenzoate + 2 Amino 4 hydroxy 6 hydroxymethyl 7 8 dihydropteridine diphosphate => Dihydropteroate + Diphosphate  (cytosol)
   Genes: WP_090710782.1 or WP_090713053.1

5. Methylenetetrahydrofolate dehydrogenase (NADP) (MTHFD), EC 1.5.1.5
   5,10-Methylenetetrahydrofolate + NADP+ <=> 5,10-Methenyltetrahydrofolate + NADPH  (cytosol)
   Genes: WP_090712490.1

6. Methenyltetrahydrofolate cyclohydrolase (MTHFC), EC 3.5.4.9
   H2O + 5,10-Methenyltetrahydrofolate <=> 10-Formyltetrahydrofolate + H+  (cytosol)
   Genes: WP_090712490.1

7. Formyltetrahydrofolate deformylase (FTHFD), EC 3.5.1.10
   10-Formyltetrahydrofolate + H2O => Formate + H+ + 5,6,7,8-Tetrahydrofolate  (cytosol)
   Genes: WP_090712525.1

8. Tetrahydrofolate aminomethyltransferase (THFAT), EC 2.1.2.10
   H2O + 5,10-Methenyltetrahydrofolate => 5-Formyltetrahydrofolate + H+  (cytosol)

9. Aminomethyltransferase (FOMETRi), EC 2.1.2.10
   5-Formyltetrahydrofolate + H+ => H2O + 5,10-Methenyltetrahydrofolate  (cytosol)
   Genes: WP_090712567.1

10. 5 formethyltetrahydrofolate cyclo ligase (FTHFCL), EC 6.3.3.2
   5-Formyltetrahydrofolate + ATP => ADP + 5,10-Methenyltetrahydrofolate + Phosphate  (cytosol)
   Genes: WP_090713080.1

11. Methylenetetrahydrofolate dehydrogenase  NAD (MTHFD2i), EC 1.5.1.15
   5,10-Methylenetetrahydrofolate + NAD+ => 5,10-Methenyltetrahydrofolate + NADH  (cytosol)
   Genes: WP_090712490.1

Genes: WP_090710782.1, WP_090713053.1, WP_090710870.1, WP_090712567.1, WP_090713080.1, WP_090712525.1, WP_090710244.1, WP_090710957.1, WP_090712683.1, WP_090710706.1, WP_090712490.1